A KEGG organism pathway
Organism: Latimeria chalumnae (coelacanth) (Eukaryotes > Animals > Fishes > Coelacanthiformes)
Genes are placed on KEGG's reference pathway by orthology. The organism may not use every step.

[Genes]
DNTT (102353127): DNA nucleotidylexotransferase [K00977; EC 2.7.7.31]
POLL (102345867): DNA polymerase lambda [K03512; EC 2.7.7.7, 4.2.99.-]
POLM (102364714): DNA polymerase mu [K03513; EC 2.7.7.7]
FEN1 (102347790): flap structure-specific endonuclease 1 [K04799; EC 3.1.-.-]
ZGC:110269 (102367082): probable flap endonuclease 1 homolog [K04799; EC 3.1.-.-]
PRKDC (102352949): protein kinase, DNA-activated, catalytic polypeptide [K06642; EC 2.7.11.1]
LIG4 (102363313): DNA ligase 4 [K10777; EC 6.5.1.1]
MRE11A (102358712): double-strand break repair protein MRE11 [K10865]
RAD50 (102346081): DNA repair protein RAD50 [K10866; EC 3.6.-.-]
XRCC6 (102361449): X-ray repair cross complementing 6 [K10884]
XRCC5 (102353820): ATP-dependent DNA helicase 2 subunit 2 [K10885]
XRCC4 (102357254): DNA-repair protein XRCC4 [K10886]
102350780: DNA cross-link repair 1C protein [K10887; EC 3.1.-.-]
NHEJ1 (102362224): non-homologous end-joining factor 1 [K10980]

The pathway described above: Non-homologous end-joining - Latimeria chalumnae (coelacanth)
KEGG pathway lcm03450
Class: Genetic Information Processing > Replication and repair
